Organism: Petunia axillaris
Source: MapMan bin assignment (PLAZA 5.0)

Genes assigned to this bin (3):
- Peaxi162Scf00119g00619
- Peaxi162Scf01294g00318
- Peaxi162Scf01294g00319

MapMan bin: Coenzyme metabolism > coenzyme A biosynthesis > phosphopantothenoylcysteine decarboxylase
Identifier: 7.4.4
Parent bin: Coenzyme metabolism > coenzyme A biosynthesis
